# Base excision repair - Streptomyces calvus
KEGG pathway sast03410
Organism: Streptomyces calvus (Prokaryotes > Bacteria > Actinomycetota > Streptomyces)
Genes are placed on KEGG's reference pathway by orthology. The organism may not use every step.
Class: Genetic Information Processing > Replication and repair

Base excision repair (BER) is the predominant DNA damage repair pathway for the processing of small base lesions, derived from oxidation and alkylation damages. BER is normally defined as DNA repair initiated by lesion-specific DNA glycosylases and completed by either of the two sub-pathways: short-patch BER where only one nucleotide is replaced and long-patch BER where 2-13 nucleotides are replaced. Each sub-pathway of BER relies on the formation of protein complexes that assemble at the site of the DNA lesion and facilitate repair in a coordinated fashion. This process of complex formation appears to provide an increase in specificity and efficiency to the BER pathway, thereby facilitating the maintenance of genome integrity by preventing the accumulation of highly toxic repair intermediates.

## Genes
* nth (CD934_16550): endonuclease III [K10773; EC 3.2.2.-, 4.2.99.18]
* CD934_29080: uracil-DNA glycosylase [K03648; EC 3.2.2.27]
* CD934_29975: uracil-DNA glycosylase [K03648; EC 3.2.2.27]
* CD934_17095: adenine glycosylase [K03575; EC 3.2.2.31]
* CD934_26715: 3-methyladenine DNA glycosylase [K03652; EC 3.2.2.21]
* CD934_09120: DNA-formamidopyrimidine glycosylase [K10563; EC 3.2.2.23, 4.2.99.18]
* CD934_31390: endonuclease VIII [K10563; EC 3.2.2.23, 4.2.99.18]
* CD934_08265: DNA glycosylase [K05522; EC 3.2.2.-, 4.2.99.18]
* CD934_22155: DNA glycosylase [K05522; EC 3.2.2.-, 4.2.99.18]
* CD934_04665: DNA-3-methyladenine glycosylase [K13529; EC 3.2.2.21]
* CD934_05695: AraC family transcriptional regulator [K13529; EC 3.2.2.21]
* CD934_11195: DNA-3-methyladenine glycosylase I [K01246; EC 3.2.2.20]
* CD934_29410: double-stranded uracil-DNA glycosylase [K03649; EC 3.2.2.28]
* CD934_17720: uracil-DNA glycosylase [K21929; EC 3.2.2.27]
* CD934_25585: uracil-DNA glycosylase [K21929; EC 3.2.2.27]
* xth (CD934_04910): exodeoxyribonuclease III [K01142; EC 3.1.11.2]
* xth (CD934_19490): exodeoxyribonuclease III [K01142; EC 3.1.11.2]
* CD934_24945: endonuclease IV [K01151; EC 3.1.21.2]
* CD934_25515: DNA polymerase I [K02335; EC 2.7.7.7]
* CD934_00440: DNA ligase (NAD(+)) LigA [K01972; EC 6.5.1.2]
* CD934_09595: DNA ligase (NAD(+)) LigA [K01972; EC 6.5.1.2]
